# Fatty acid degradation - Methylomonas montana
KEGG pathway mmot00071
Organism: Methylomonas montana (Prokaryotes > Bacteria > other Gammaproteobacteria > Methylomonas)
Genes are placed on KEGG's reference pathway by orthology. The organism may not use every step.
Class: Metabolism > Lipid metabolism

## Reactions
Acyl-carrier protein + Long-chain fatty acid <=> Long-chain acyl-[acyl-carrier protein]. ATP + Long-chain fatty acid + Acyl-carrier protein <=> AMP + Diphosphate + Long-chain acyl-[acyl-carrier protein] (R01406, EC 6.2.1.20). Catalysed by acyl-[acyl-carrier-protein]-phospholipid O-acyltransferase / long-chain-fatty-acid--[acyl-carrier-protein] ligase: QZJ86_08125.
Primary alcohol <=> Aldehyde. Primary alcohol + NAD+ <=> Aldehyde + NADH + H+ (R00623, EC 1.1.1.1). Catalysed by alcohol dehydrogenase, propanol-preferring: QZJ86_19135.
Oxidized rubredoxin => Reduced rubredoxin. 2 Reduced rubredoxin + NAD+ + H+ <=> 2 Oxidized rubredoxin + NADH (R02000, EC 1.18.1.3). Catalysed by 3-phenylpropionate/trans-cinnamate dioxygenase ferredoxin reductase component: QZJ86_09605.
